# Citrobacter braakii ASE1

Carbohydrate-active enzymes of this genome, by CAZy family (locus or protein name [GenBank protein]).
Taxonomy ID: 57706
Lineage: cellular organisms; Bacteria; Pseudomonadati; Pseudomonadota; Gammaproteobacteria; Enterobacterales; Enterobacteriaceae; Citrobacter; Citrobacter freundii complex
Glycoside Hydrolases (GH) in 61 proteins; GlycosylTransferases (GT) in 48 proteins; Carbohydrate Esterases (CE) in 5 proteins; Carbohydrate-Binding Modules (CBM) in 10 proteins

GH1
  PXN04_00370 [WEA79567.1]
  PXN04_05315 [WEA80490.1]
  PXN04_04395 (BglA) [WEA80316.1]
  PXN04_06580 [WEA80719.1]
GH2
  PXN04_03190 (EbgA) [WEA80089.1]
  PXN04_18135 [WEA78464.1]
GH3
  PXN04_08210 (BglX) [WEA81022.1]
  PXN04_14180 (NagZ) [WEA77726.1]
GH4
  PXN04_21880 (MelA) [WEA79159.1]
  PXN04_12705 [WEA77467.1]
  PXN04_23035 [WEA79363.1]
  PXN04_00235 [WEA79540.1]
  PXN04_20775 [WEA78957.1]
GH13
  PXN04_03170 [WEA80085.1]
  PXN04_09230 (AmyA) [WEA81215.1]
  PXN04_00885 (MalS) [WEA79663.1]
  PXN04_10705 [WEA81486.1]
  PXN04_20690 (TreC) [WEA78940.1]
GH18
  PXN04_19730 [WEA78764.1]
  PXN04_12870 [WEA77496.1]
GH23
  PXN04_04085 (MltC) [WEA80255.1]
  PXN04_06260 (MltF) [WEA80656.1]
  PXN04_09920 (EmtA) [WEA81344.1]
  PXN04_19905 (SltY) [WEA78797.1]
GH23+CBM50+CBM50
  PXN04_18760 (MltD) [WEA78584.1]
GH24
  PXN04_03420 [WEA80134.1]
  PXN04_13450 [WEA77598.1]
  PXN04_01150 [WEA79712.1]
  PXN04_13840 [WEA77669.1]
GH31
  PXN04_23195 [WEA79394.1]
  PXN04_00500 (YicI) [WEA79591.1]
GH32
  PXN04_10115 [WEA81379.1]
GH36
  PXN04_19185 [WEA78660.1]
GH37
  PXN04_09965 [WEA81352.1]
  PXN04_01165 [WEA79715.1]
GH38
  PXN04_22980 [WEA79353.1]
  PXN04_16145 (MngB) [WEA78089.1]
GH43
  PXN04_19245 [WEA78670.1]
GH65
  PXN04_10740 [WEA81493.1]
GH73
  PXN04_14385 (FlgJ) [WEA77764.1]
GH77
  PXN04_01650 (MalQ) [WEA79804.1]
GH78
  PXN04_09555 [WEA81273.1]
GH91
  PXN04_10120 [WEA81380.1]
GH102
  PXN04_04785 (MltA) [WEA80387.1]
GH103
  PXN04_05390 (MltB) [WEA80503.1]
GH105
  PXN04_09580 [WEA81277.1]
GH130
  PXN04_03175 [WEA80086.1]
GH186
  PXN04_14540 (MdoG) [WEA81831.1]
  PXN04_11010 [WEA81545.1]
GHnc
  PXN04_00285 [WEA79550.1]
  PXN04_21685 [WEA79126.1]
  PXN04_00890 [WEA79664.1]
  PXN04_21620 [WEA79114.1]
  PXN04_14280 (YceG) [WEA77743.1]
GT2
  PXN04_08700 [WEA81118.1]
  PXN04_07595 (ArnC) [WEA80905.1]
  PXN04_04540 (PgaC) [WEA80342.1]
  PXN04_08585 (WcaE) [WEA81096.1]
  PXN04_05695 [WEA80559.1]
  PXN04_01320 [WEA79744.1]
  PXN04_08565 (WcaA) [WEA81092.1]
  PXN04_00725 [WEA81898.1]
  PXN04_14535 (MdoH) [WEA77792.1]
GT2+GT25
  PXN04_18560 [WEA78546.1]
GT4
  PXN04_08610 (WcaI) [WEA81101.1]
  PXN04_08675 [WEA81113.1]
  PXN04_05705 [WEA80561.1]
  PXN04_00660 [WEA79622.1]
  PXN04_08680 [WEA81114.1]
  PXN04_08660 [WEA81110.1]
  PXN04_00680 [WEA79625.1]
  PXN04_08640 (WcaL) [WEA81106.1]
  PXN04_04495 (TviE) [WEA80334.1]
  PXN04_05700 [WEA80560.1]
GT5
  PXN04_01610 (GlgA) [WEA79797.1]
GT8
  PXN04_00675 [WEA79624.1]
  PXN04_00670 (WaaO) [WEA81896.1]
GT9
  PXN04_00695 (RfaF) [WEA79627.1]
  PXN04_00655 (RfaQ) [WEA79621.1]
  PXN04_00690 (RfaC) [WEA79626.1]
GT19
  PXN04_18910 (LpxB) [WEA78607.1]
GT20
  PXN04_09470 (OtsA) [WEA81257.1]
GT26
  PXN04_23580 (WecG) [WEA79454.1]
GT28
  PXN04_19345 (MurG) [WEA78690.1]
GT30
  PXN04_00650 (WaaA) [WEA79620.1]
GT35
  PXN04_01645 (MalP) [WEA79803.1]
  PXN04_01615 (GlgP) [WEA79798.1]
GT41
  PXN04_21385 [WEA79068.1]
GT51
  PXN04_19070 (MrcB) [WEA78638.1]
  PXN04_02595 (MtgA) [WEA79978.1]
  PXN04_06475 (PbpC) [WEA80698.1]
  PXN04_01750 (MrcA) [WEA79823.1]
GT56
  PXN04_23590 [WEA79456.1]
GT83
  PXN04_07580 (ArnT) [WEA80902.1]
GT84+GH189+GH94
  PXN04_14040 [WEA77701.1]
GT119
  PXN04_19350 (FtsW) [WEA78691.1]
  PXN04_16570 (MrdB) [WEA78164.1]
GT120
  PXN04_23585 (WzyE) [WEA79455.1]
GT121
  PXN04_00685 (RfaL) [WEA81897.1]
GTnc
  PXN04_08575 (WcaC) [WEA81094.1]
GTnc+GTnc
  PXN04_08690 [WEA81116.1]
CE4+GH153
  PXN04_04535 (PgaB) [WEA80341.1]
CE8
  PXN04_15800 [WEA78029.1]
CE9
  PXN04_16410 (NagA) [WEA78139.1]
  PXN04_07030 [WEA80801.1]
CE11
  PXN04_19315 (LpxC) [WEA78684.1]
CBM5+CBM5+GH18
  PXN04_22670 [WEA79294.1]
CBM34+GH13
  PXN04_17815 (MalZ) [WEA78405.1]
CBM48+GH13
  PXN04_01595 (GlgB) [WEA79794.1]
  PXN04_01600 (GlgX) [WEA79795.1]
CBM50
  PXN04_03985 [WEA80238.1]
  PXN04_05125 (NlpD) [WEA80453.1]
  PXN04_13660 (MepM) [WEA77639.1]
  PXN04_05575 (LysM) [WEA80535.1]
  PXN04_04465 (ActS) [WEA80329.1]